beta-Lactam resistance - Leucobacter allii
KEGG pathway lall01501
Organism: Leucobacter allii (Prokaryotes > Bacteria > Actinomycetota > Leucobacter)
The steps and any description are KEGG's general ones. This genome's genes are matched to them by orthology.
Class: Human Diseases > Drug resistance: antimicrobial

## Interactions and regulation (reference wiring, genes placed by orthology)
  Key: -> activation, -| inhibition, => induced expression, =| repressed expression, --- binding, -+- dissociation, ..> indirect effect, -/- lost interaction, ... state change.
  beta-Lactam antibiotics -| MUN78_05790 [ftsI]
  beta-Lactam antibiotics -> MUN78_10910 [oppA] group (MUN78_10910 [oppA], MUN78_10905 [oppB], MUN78_10900 [oppC], MUN78_10895 [oppF], MUN78_15190 [oppD], MUN78_00510 [oppF], MUN78_12885 [oppF], MUN78_14470 [oppF]) (indirect effect)

## Genes
  MUN78_10910: ABC transporter substrate-binding protein [K15580]
  MUN78_10905: ABC transporter permease [K15581]
  MUN78_10900: ABC transporter permease [K15582]
  MUN78_10895: ABC transporter ATP-binding protein [K10823, K15583]
  MUN78_15190: ABC transporter ATP-binding protein [K15583]
  MUN78_00510: ABC transporter ATP-binding protein [K10823]
  MUN78_12885: ATP-binding cassette domain-containing protein [K10823]
  MUN78_14470: ABC transporter ATP-binding protein [K10823]
  MUN78_05790: penicillin-binding protein 2 [K03587; EC 3.4.16.4]
